Organism: Aspergillus luchuensis. Proteins placed by automatic annotation (unreviewed entries).

Member: tRNA (guanine(46)-N(7))-methyltransferase (EC 2.1.1.33). Genes: TRM8 (AKAW2_20829A, A0A7R7W4I5)
  guanosine(46) in tRNA + S-adenosyl-L-methionine = N(7)-methylguanosine(46) in tRNA + S-adenosyl-L-homocysteine [RHEA:42708]
Other members. Genes: TRM82 (AKAW2_20564A, A0A146FNE2)

Pathway: N(7)-methylguanine-tRNA biosynthesis (trna modification) in Aspergillus luchuensis.
